Organism: Pisum sativum
Source: MapMan bin assignment (PLAZA 5.0)

Genes assigned to this bin (4):
Psat7g245160, Psat5g017960, Psat2g029240, Psat5g138240

MapMan bin: RNA processing > RNA 3'-end processing > mRNA polyadenylation > Cleavage and Polyadenylation Specificity Factor (CPSF) complex > component Symplekin/Pta1
Identifier: 16.3.1.2.9
Parent bin: RNA processing > RNA 3'-end processing > mRNA polyadenylation > Cleavage and Polyadenylation Specificity Factor (CPSF) complex
